A KEGG organism pathway
Organism: Gilvimarinus japonicus (Prokaryotes > Bacteria > other Gammaproteobacteria > Gilvimarinus)
Genes are placed on KEGG's reference pathway by orthology. The organism may not use every step.
Only part of this genome's gene assignments is listed here.

Reactions
- Glycerol => sn-Glycerol 3-phosphate. ATP + Glycerol <=> ADP + sn-Glycerol 3-phosphate (R00847, EC 2.7.1.30). Catalysed by glycerol kinase: glpK (R50076_28470).
- 1,2-Diacyl-sn-glycerol => Phosphatidate. ATP + 1,2-Diacyl-sn-glycerol <=> ADP + Phosphatidate (R02240, EC 2.7.1.107). Catalysed by diacylglycerol kinase (ATP): R50076_28810.
- Acyl-[acyl-carrier protein] => Acyl phosphate. Acyl-[acyl-carrier protein] + Orthophosphate <=> Acyl phosphate + Acyl-carrier protein (R12240, EC 2.3.1.274). Catalysed by phosphate acyltransferase: plsX (R50076_18460).

The pathway described above: Glycerolipid metabolism - Gilvimarinus japonicus
KEGG pathway gjp00561
Class: Metabolism > Lipid metabolism
